Adenosylcobalamin biosynthesis in Candidatus Vesicomyidisocius calyptogenae

Class: Cofactor biosynthesis. Proteins placed by automatic annotation (unreviewed entries).

Sub-pathway: adenosylcobalamin from cob(II)yrinate a,c-diamide
Step 2 of 7: corrinoid adenosyltransferase (EC 2.5.1.17). Genes: cobO (COSY_0583, A5CWI2)
  2 cob(II)alamin + reduced [electron-transfer flavoprotein] + 2 ATP = 2 adenosylcob(III)alamin + 2 triphosphate + oxidized [electron-transfer flavoprotein] + 3 H(+) [RHEA:28671]
  2 cob(II)yrinate a,c diamide + reduced [electron-transfer flavoprotein] + 2 ATP = 2 adenosylcob(III)yrinate a,c-diamide + 2 triphosphate + oxidized [electron-transfer flavoprotein] + 3 H(+) [RHEA:11528]
